# Protein modification > lipidation > glycophosphatidylinositol (GPI) anchor addition > GPI transamidase complex > component PIG-K

Organism: Cenchrus purpureus
Source: MapMan bin assignment (PLAZA 5.0)

Genes assigned to this bin (3):
- GWHGAORA015896
- GWHGAORA058871
- GWHGAORA058901

Identifier: 18.3.4.2.1
Parent bin: Protein modification > lipidation > glycophosphatidylinositol (GPI) anchor addition > GPI transamidase complex
